# Folate biosynthesis - Acinetobacter haemolyticus
KEGG pathway ahl00790
Organism: Acinetobacter haemolyticus (Prokaryotes > Bacteria > other Gammaproteobacteria > Acinetobacter)
Projected from a reference pathway through KEGG orthologs, so not all of it need apply to this organism.
Class: Metabolism > Metabolism of cofactors and vitamins

Tetrahydrofolate biosynthesis, GTP => THF (module M00126, complete in this genome):
Step 1: GTP => Formamidopyrimidine nucleoside triphosphate. GTP + H2O <=> Formamidopyrimidine nucleoside triphosphate (R00428, EC 3.5.4.16). Catalysed by GTP cyclohydrolase IA: AHTJS_10580; GTP cyclohydrolase IB: AHTJS_06145.
Step 2: Formamidopyrimidine nucleoside triphosphate => 2,5-Diaminopyrimidine nucleoside triphosphate. Formamidopyrimidine nucleoside triphosphate + H2O <=> 2,5-Diaminopyrimidine nucleoside triphosphate + Formate (R05046, EC 3.5.4.16). Catalysed by GTP cyclohydrolase IA: AHTJS_10580; GTP cyclohydrolase IB: AHTJS_06145.
Step 3: 2,5-Diaminopyrimidine nucleoside triphosphate <=> 2,5-Diamino-6-(5'-triphosphoryl-3',4'-trihydroxy-2'-oxopentyl)-amino-4-oxopyrimidine (R05048, EC 3.5.4.16). Catalysed by GTP cyclohydrolase IA: AHTJS_10580; GTP cyclohydrolase IB: AHTJS_06145.
Step 4: 2,5-Diamino-6-(5'-triphosphoryl-3',4'-trihydroxy-2'-oxopentyl)-amino-4-oxopyrimidine => 7,8-Dihydroneopterin 3'-triphosphate. 7,8-Dihydroneopterin 3'-triphosphate + H2O <=> 2,5-Diamino-6-(5'-triphosphoryl-3',4'-trihydroxy-2'-oxopentyl)-amino-4-oxopyrimidine (R04639, EC 3.5.4.16). Catalysed by GTP cyclohydrolase IA: AHTJS_10580; GTP cyclohydrolase IB: AHTJS_06145.
Step 5: 7,8-Dihydroneopterin 3'-triphosphate => Dihydroneopterin phosphate. Reaction R04638. No gene is listed for this step.
Step 6: Dihydroneopterin phosphate => 7,8-Dihydroneopterin. Reaction R04621. No gene is listed for this step.
  Alternative to steps 5-6: 7,8-Dihydroneopterin 3'-triphosphate => 7,8-Dihydroneopterin. 7,8-Dihydroneopterin 3'-triphosphate + 3 H2O <=> 7,8-Dihydroneopterin + 3 Orthophosphate (R04620, EC 3.1.3.1). Catalysed by alkaline phosphatase: AHTJS_08365; alkaline phosphatase D: AHTJS_11560.
Step 7: 7,8-Dihydroneopterin => 6-(Hydroxymethyl)-7,8-dihydropterin. 7,8-Dihydroneopterin <=> Glycolaldehyde + 6-(Hydroxymethyl)-7,8-dihydropterin (R03504, EC 4.1.2.25). Catalysed by 7,8-dihydroneopterin aldolase/epimerase/oxygenase: AHTJS_09445.
Step 8: 6-(Hydroxymethyl)-7,8-dihydropterin => 6-Hydroxymethyl-7,8-dihydropterin diphosphate. ATP + 6-(Hydroxymethyl)-7,8-dihydropterin <=> AMP + 6-Hydroxymethyl-7,8-dihydropterin diphosphate (R03503, EC 2.7.6.3). Catalysed by 2-amino-4-hydroxy-6-hydroxymethyldihydropteridine diphosphokinase: AHTJS_13205, AHTJS_09440.
Step 9: From the product of step 7: 6-(Hydroxymethyl)-7,8-dihydropterin => Dihydropteroate. 6-(Hydroxymethyl)-7,8-dihydropterin + 4-Aminobenzoate <=> Dihydropteroate + H2O (R03066, EC 2.5.1.15). Catalysed by dihydropteroate synthase: AHTJS_04145.
Step 10: From the product of step 8: 6-Hydroxymethyl-7,8-dihydropterin diphosphate => Dihydropteroate. 6-Hydroxymethyl-7,8-dihydropterin diphosphate + 4-Aminobenzoate <=> Diphosphate + Dihydropteroate (R03067, EC 2.5.1.15). Catalysed by dihydropteroate synthase: AHTJS_04145.
Step 11: Dihydropteroate => Dihydrofolate. ATP + Dihydropteroate + L-Glutamate <=> ADP + Orthophosphate + Dihydrofolate (R02237, EC 6.3.2.12, 6.3.2.17). Catalysed by dihydrofolate synthase / folylpolyglutamate synthase: AHTJS_03120.
Step 12: Dihydrofolate <=> Tetrahydrofolate. Tetrahydrofolate + NAD+ <=> Dihydrofolate + NADH + H+ (R00936, EC 1.5.1.3). Catalysed by dihydrofolate reductase: AHTJS_14140. Alternatively: Tetrahydrofolate + NADP+ <=> Dihydrofolate + NADPH + H+ (R00939, EC 1.5.1.3). Catalysed by dihydrofolate reductase: AHTJS_14140.

PreQ1 biosynthesis, GTP => 7-Aminomethyl-7-deazaguanine (module M00988, complete in this genome):
Step 1: GTP => Formamidopyrimidine nucleoside triphosphate. Reaction R00428 (AHTJS_10580, AHTJS_06145), as in step 1 of module M00126.
Step 2: Formamidopyrimidine nucleoside triphosphate => 2,5-Diaminopyrimidine nucleoside triphosphate. Reaction R05046 (AHTJS_10580, AHTJS_06145), as in step 2 of module M00126.
Step 3: 2,5-Diaminopyrimidine nucleoside triphosphate => 2,5-Diamino-6-(5'-triphosphoryl-3',4'-trihydroxy-2'-oxopentyl)-amino-4-oxopyrimidine. Reaction R05048 (AHTJS_10580, AHTJS_06145), as in step 3 of module M00126.
Step 4: 2,5-Diamino-6-(5'-triphosphoryl-3',4'-trihydroxy-2'-oxopentyl)-amino-4-oxopyrimidine => 7,8-Dihydroneopterin 3'-triphosphate. Reaction R04639 (AHTJS_10580, AHTJS_06145), as in step 4 of module M00126.
Step 5: 7,8-Dihydroneopterin 3'-triphosphate => 6-Carboxy-5,6,7,8-tetrahydropterin. 7,8-Dihydroneopterin 3'-triphosphate + H2O <=> 6-Carboxy-5,6,7,8-tetrahydropterin + Acetaldehyde + Triphosphate (R09959, EC 4.1.2.50). Catalysed by 6-pyruvoyltetrahydropterin/6-carboxytetrahydropterin synthase: AHTJS_08660.
Step 6: 6-Carboxy-5,6,7,8-tetrahydropterin => 7-Carboxy-7-carbaguanine. 6-Carboxy-5,6,7,8-tetrahydropterin <=> 7-Carboxy-7-carbaguanine + Ammonia (R10002, EC 4.3.99.3). Catalysed by 7-carboxy-7-deazaguanine synthase: AHTJS_04800.
Step 7: 7-Carboxy-7-carbaguanine => 7-Cyano-7-carbaguanine. 2 ATP + Ammonia + 7-Carboxy-7-carbaguanine <=> 2 AMP + 2 Diphosphate + 7-Cyano-7-carbaguanine (R09978, EC 6.3.4.20). Catalysed by 7-cyano-7-deazaguanine synthase: AHTJS_04795.
Step 8: 7-Cyano-7-carbaguanine => 7-Aminomethyl-7-carbaguanine. 7-Aminomethyl-7-carbaguanine + 2 NADP+ <=> 7-Cyano-7-carbaguanine + 2 NADPH + 2 H+ (R07605, EC 1.7.1.13). Catalysed by 7-cyano-7-deazaguanine reductase: AHTJS_09540.

Further reactions:
  GTP => 2,5-Diamino-6-(5-phospho-D-ribosylamino)pyrimidin-4(3H)-one. GTP + 4 H2O <=> Formate + 2,5-Diamino-6-(5-phospho-D-ribosylamino)pyrimidin-4(3H)-one + 2 Orthophosphate (R00425, EC 3.5.4.25). Catalysed by GTP cyclohydrolase II: AHTJS_01915; 3,4-dihydroxy 2-butanone 4-phosphate synthase / GTP cyclohydrolase II: AHTJS_00415.
  7,8-Dihydroneopterin 3'-triphosphate => 6-Pyruvoyltetrahydropterin. 7,8-Dihydroneopterin 3'-triphosphate <=> 6-Pyruvoyltetrahydropterin + Triphosphate (R04286, EC 4.2.3.12). Catalysed by 6-pyruvoyltetrahydropterin/6-carboxytetrahydropterin synthase: AHTJS_08660.
  GTP => (8S)-3',8-Cyclo-7,8-dihydroguanosine 5'-triphosphate. GTP + S-Adenosyl-L-methionine + Reduced acceptor <=> (8S)-3',8-Cyclo-7,8-dihydroguanosine 5'-triphosphate + 5'-Deoxyadenosine + L-Methionine + Acceptor (R09394, EC 4.1.99.22). Catalysed by GTP 3',8-cyclase: AHTJS_07280.
  Precursor Z => Molybdopterin. Precursor Z + 2 Thiocarboxy-[sulfur-carrier protein] <=> Molybdopterin + 2 Sulfur-carrier protein (R09395, EC 2.8.1.12). Catalysed by molybdopterin synthase catalytic subunit: AHTJS_07290.
  Adenylated molybdopterin => Molybdoenzyme molybdenum cofactor. Adenylated molybdopterin + Molybdate <=> Molybdoenzyme molybdenum cofactor + AMP + H2O (R09735, EC 2.10.1.1). Catalysed by molybdopterin molybdotransferase: AHTJS_07300.
  7,8-Dihydroneopterin => 7,8-Dihydroxanthopterin. 7,8-Dihydroneopterin + Oxygen <=> 7,8-Dihydroxanthopterin + Formate + Glycolaldehyde (R11037, EC 1.13.11.81). Catalysed by 7,8-dihydroneopterin aldolase/epimerase/oxygenase: AHTJS_09445.
  7,8-Dihydroneopterin <=> 7,8-Dihydromonapterin (R11073, EC 5.1.99.8). Catalysed by 7,8-dihydroneopterin aldolase/epimerase/oxygenase: AHTJS_09445.
  Dihydrofolate <=> Folate. Dihydrofolate + NAD+ <=> Folate + NADH + H+ (R02235, EC 1.5.1.3). Catalysed by dihydrofolate reductase: AHTJS_14140.
  Folate => Tetrahydrofolate. Tetrahydrofolate + 2 NAD+ <=> Folate + 2 NADH + 2 H+ (R00937, EC 1.5.1.3). Catalysed by dihydrofolate reductase: AHTJS_14140.
  Tetrahydrofolate <=> THF-L-glutamate. ATP + Tetrahydrofolate + L-Glutamate <=> ADP + Orthophosphate + THF-L-glutamate (R00942, EC 6.3.2.17). Catalysed by dihydrofolate synthase / folylpolyglutamate synthase: AHTJS_03120.
  Folate => Tetrahydrofolate. Tetrahydrofolate + 2 NADP+ <=> Folate + 2 NADPH + 2 H+ (R00940, EC 1.5.1.3). Catalysed by dihydrofolate reductase: AHTJS_14140.
  Dihydrofolate <=> Folate. Dihydrofolate + NADP+ <=> Folate + NADPH + H+ (R02236, EC 1.5.1.3). Catalysed by dihydrofolate reductase: AHTJS_14140.
  7,8-Dihydrobiopterin => Tetrahydrobiopterin. Tetrahydrobiopterin + NADP+ <=> 7,8-Dihydrobiopterin + NADPH + H+ (R11765, EC 1.5.1.3). Catalysed by dihydrofolate reductase: AHTJS_14140.
  Molybdoenzyme molybdenum cofactor => Guanylyl molybdenum cofactor. Molybdoenzyme molybdenum cofactor + GTP <=> Guanylyl molybdenum cofactor + Diphosphate (R11581, EC 2.7.7.77). Catalysed by molybdenum cofactor guanylyltransferase: AHTJS_07245.
  Chorismate => 4-Amino-4-deoxychorismate. Chorismate + L-Glutamine <=> 4-Amino-4-deoxychorismate + L-Glutamate (R01716, EC 2.6.1.85). Catalysed by para-aminobenzoate synthetase component I: AHTJS_12895.
  4-Amino-4-deoxychorismate => 4-Aminobenzoate. 4-Amino-4-deoxychorismate <=> 4-Aminobenzoate + Pyruvate (R05553, EC 4.1.3.38). Catalysed by 4-amino-4-deoxychorismate lyase: AHTJS_04845.
  THF-polyglutamate <=> THF-polyglutamate. ATP + THF-polyglutamate(n) + L-Glutamate <=> ADP + Orthophosphate + THF-polyglutamate(n+1) (R04241, EC 6.3.2.17). Catalysed by dihydrofolate synthase / folylpolyglutamate synthase: AHTJS_03120.

Compounds on the reference map, across all species:
GTP; Tetrahydrofolate; 5-Phospho-alpha-D-ribose 1-diphosphate; 4-Hydroxybenzoate; Chorismate; Glycolaldehyde; Dihydrobiopterin; Tetrahydrobiopterin; Dihydrofolate; Folate; 4-Aminobenzoate; Sepiapterin; Dihydropteroate; 5,6,7,8-Tetrahydromethanopterin; 6-(Hydroxymethyl)-7,8-dihydropterin; 2,5-Diamino-6-(5-phospho-D-ribosylamino)pyrimidin-4(3H)-one; Pyrimidodiazepine; 7,8-Dihydrobiopterin; THF-polyglutamate; 6-Pyruvoyltetrahydropterin; 6-Lactoyl-5,6,7,8-tetrahydropterin; 6-Hydroxymethyl-7,8-dihydropterin diphosphate; 7,8-Dihydroneopterin; 7,8-Dihydroneopterin 3'-triphosphate; Formamidopyrimidine nucleoside triphosphate; 2,5-Diaminopyrimidine nucleoside triphosphate; Molybdopterin; Dihydroneopterin phosphate; Neopterin; 7,8-Dihydromethanopterin; 2,5-Diamino-6-(5'-triphosphoryl-3',4'-trihydroxy-2'-oxopentyl)-amino-4-oxopyrimidine; Biopterin; THF-L-glutamate; 4-Amino-4-deoxychorismate; 4a-Hydroxytetrahydrobiopterin; 7-Cyano-7-carbaguanine; 7-Aminomethyl-7-carbaguanine; Molybdoenzyme molybdenum cofactor; Precursor Z; Tetrahydrosarcinapterin; Adenylated molybdopterin; Guanylyl molybdenum cofactor; 6-Carboxy-5,6,7,8-tetrahydropterin; 7-Carboxy-7-carbaguanine; L-threo-Tetrahydrobiopterin; 4-(beta-D-Ribofuranosyl)aniline 5'-phosphate; N-[(7,8-Dihydropterin-6-yl)methyl]-4-(beta-D-ribofuranosyl)aniline 5'-phosphate; 7,8-Dihydroneopterin 2'-phosphate; 7,8-Dihydroneopterin 2',3'-cyclic phosphate; 5,6,7,8-Tetrahydromonapterin; 7,8-Dihydromonapterin; 7,8-Dihydroxanthopterin; 7,8-Dihydromonapterin 3'-triphosphate; 4-(beta-D-Ribofuranosyl)phenol 5'-phosphate; (8S)-3',8-Cyclo-7,8-dihydroguanosine 5'-triphosphate; Cytidylyl molybdenum cofactor; Thio-molybdenum cofactor; 6-(1'-Hydroxy-2'-oxopropyl)-tetrahydropterin

Modules complete in this genome:
  Tetrahydrofolate biosynthesis, GTP => THF (M00126)
  PreQ1 biosynthesis, GTP => 7-Aminomethyl-7-deazaguanine (M00988)

Related pathways:
  Purine metabolism; Benzoate degradation; Phenylalanine, tyrosine and tryptophan biosynthesis; One carbon pool by folate; Methane metabolism
